Protoporphyrin-IX biosynthesis in Vombatus ursinus

Class: Porphyrin-containing compound metabolism. Proteins placed by automatic annotation (unreviewed entries).

Sub-pathway: 5-aminolevulinate from glycine
Step 1 of 1: 5-aminolevulinate synthase (EC 2.3.1.37). Genes: ALAS1 (A0A4X2LEB5), ALAS2 (A0A4X2LNK3)
  succinyl-CoA + glycine + H(+) = 5-aminolevulinate + CO2 + CoA [RHEA:12921]

Sub-pathway: coproporphyrinogen-III from 5-aminolevulinate
Step 1 of 4: porphobilinogen synthase (EC 4.2.1.24). Genes: ALAD (A0A4X2LBX1)
  2 5-aminolevulinate = porphobilinogen + 2 H2O + H(+) [RHEA:24064]
Step 2 of 4: hydroxymethylbilane synthase (EC 2.5.1.61). Genes: HMBS (A0A4X2K746)
  4 porphobilinogen + H2O = hydroxymethylbilane + 4 NH4(+) [RHEA:13185]
Step 3 of 4: uroporphyrinogen-III synthase (EC 4.2.1.75). Genes: UROS (A0A4X2M279)
  hydroxymethylbilane = uroporphyrinogen III + H2O [RHEA:18965]
Step 4 of 4: uroporphyrinogen decarboxylase (EC 4.1.1.37). Genes: UROD (A0A4X2LBF0)
  uroporphyrinogen III + 4 H(+) = coproporphyrinogen III + 4 CO2 [RHEA:19865]
  uroporphyrinogen I + 4 H(+) = coproporphyrinogen I + 4 CO2 [RHEA:31239]

Sub-pathway: protoporphyrinogen-IX from coproporphyrinogen-III (O2 route)
Step 1 of 1: coproporphyrinogen oxidase (EC 1.3.3.3). Genes: CPOX (A0A4X2JQM6)
  coproporphyrinogen III + O2 + 2 H(+) = protoporphyrinogen IX + 2 CO2 + 2 H2O [RHEA:18257]

Sub-pathway: protoporphyrin-IX from protoporphyrinogen-IX
Step 1 of 1: protoporphyrinogen oxidase (EC 1.3.3.4). Genes: PPOX (A0A4X2LK06)
  protoporphyrinogen IX + 3 O2 = protoporphyrin IX + 3 H2O2 [RHEA:25576]
